A KEGG organism pathway
Organism: Mangrovibacillus cuniculi (Prokaryotes > Bacteria > Bacilli > Mangrovibacillus)
Genes are placed on KEGG's reference pathway by orthology. The organism may not use every step.

[Reactions]
L-Asparagine => L-Aspartate. L-Asparagine + H2O <=> L-Aspartate + Ammonia (R00485, EC 3.5.1.1). Catalysed by L-asparaginase: G8O30_06970.
3-Cyano-L-alanine => gamma-Glutamyl-beta-cyanoalanine. 3-Cyano-L-alanine + L-Glutamate <=> gamma-Glutamyl-beta-cyanoalanine + H2O (R03970, EC 2.3.2.2). Catalysed by gamma-glutamyltranspeptidase / glutathione hydrolase: G8O30_11340.
3-Aminopropiononitrile => gamma-Glutamyl-beta-aminopropiononitrile. 3-Aminopropiononitrile + L-Glutamate <=> gamma-Glutamyl-beta-aminopropiononitrile + H2O (R03971, EC 2.3.2.2). Catalysed by gamma-glutamyltranspeptidase / glutathione hydrolase: G8O30_11340.
Dhurrin => (S)-4-Hydroxymandelonitrile. Dhurrin + H2O <=> (S)-4-Hydroxymandelonitrile + beta-D-Glucose (R10035, EC 3.2.1.21). Catalysed by beta-glucosidase: G8O30_01150.
Glycine <=> L-Serine. 5,10-Methylenetetrahydrofolate + Glycine + H2O <=> Tetrahydrofolate + L-Serine (R00945, EC 2.1.2.1). Catalysed by glycine hydroxymethyltransferase: G8O30_12475.
Prunasin => Mandelonitrile. Prunasin + H2O <=> Mandelonitrile + D-Glucose (R02558, EC 3.2.1.21). Catalysed by beta-glucosidase: G8O30_01150.
Amygdalin => Prunasin. Prunasin + D-Glucose <=> Amygdalin + H2O (R02985, EC 3.2.1.21). Catalysed by beta-glucosidase: G8O30_01150.
Lotaustralin => (2R)-2-Hydroxy-2-methylbutanenitrile. Lotaustralin + H2O <=> (2R)-2-Hydroxy-2-methylbutanenitrile + beta-D-Glucose (R10039, EC 3.2.1.21). Catalysed by beta-glucosidase: G8O30_01150.
Linamarin => Acetone cyanohydrin. Linamarin + H2O <=> Acetone cyanohydrin + beta-D-Glucose (R10040, EC 3.2.1.21). Catalysed by beta-glucosidase: G8O30_01150.

The pathway described above: Cyanoamino acid metabolism - Mangrovibacillus cuniculi
KEGG pathway mcui00460
Class: Metabolism > Metabolism of other amino acids
